A KEGG organism pathway
Organism: Bufo gargarizans (Asiatic toad) (Eukaryotes > Animals > Amphibians > Anura)
Derived from the reference map by orthology, which does not show that the pathway is active here.

Interactions and regulation (reference wiring, genes placed by orthology):
Key: -> activation, -| inhibition, => induced expression, =| repressed expression, --- binding, -+- dissociation, ..> indirect effect, -/- lost interaction, ... state change.
TGFB2/122946366 [TGFB1]/122946419 [TGFB1] -> TGFBR1/TGFBR2
TGFBR1/TGFBR2 -> SMAD3
ADP -> STK11
STK11 -> PRKAA1 group (PRKAA1, PRKAA2, PRKAB1, PRKAG1, PRKAG2, PRKAG3); FOXO1 group (FOXO1, FOXO3, FOXO4, FOXO6) (phosphorylation)
PRKAA1 group -> FOXO1 group (phosphorylation)
AMP -> STK11
SMAD4/122921809 [SMAD4] -> SMAD3
MAPK10/MAPK8 -> FOXO1 group (phosphorylation)
122940559 [STK4] -> FOXO1 group (phosphorylation)
NLK/122944596 [NLK] -| FOXO1 group (phosphorylation)
IGF1 -> IGF1R
IGF1R -> IRS1 group (IRS1, IRS2, 122924053 [IRS1], 122919924 [IRS2])
IRS1 group -> PIK3CD group (PIK3CD, PIK3CB, PIK3CA, PIK3R1, PIK3R2)
PIK3CD group -> Phosphatidylinositol-3,4,5-trisphosphate
Phosphatidylinositol-3,4,5-trisphosphate -> PDPK1
PDPK1 -> CHUK/IKBKB; AKT1/122946254 [AKT]; SGK1/122942345 [SGK2]/122937785 [SGK3] (phosphorylation)
SGK1/122942345 [SGK2]/122937785 [SGK3] -| FOXO1 group (phosphorylation)
AKT1/122946254 [AKT] -> CHUK/IKBKB (phosphorylation)
AKT1/122946254 [AKT] -| FOXO1 group (phosphorylation)
CHUK/IKBKB -| FOXO1 group (phosphorylation)
CHUK/IKBKB -| PTEN
PTEN -| Phosphatidylinositol-3,4,5-trisphosphate (dephosphorylation)
INS -> INSR
INSR -> IRS1 group
SETD7 -| FOXO1 group (methylation)
L-Glutamate -> GRM1
GRM1 --- HOMER3/HOMER1/HOMER2; AGAP2
HOMER3/HOMER1/HOMER2 -> PIK3CD group (indirect effect)
AGAP2 -> PIK3CD group (indirect effect)
IL6 -> STAT3 (indirect effect)
STAT3 -> FOXO1 group
IL10 -> STAT3 (indirect effect)
CSNK1E -> FOXO1 group (phosphorylation)
MAPK12 group (MAPK12, MAPK11, 122933278 [P38], 122934162 [P38], 122943203 [P38]) -> FOXO1 group (phosphorylation)
CDK2 -| FOXO1 group (phosphorylation)
PRMT1 -> FOXO1 group (methylation)
USP7 -| FOXO1 group
FOXO1 group => CCNB3; CCND1/CCND2/122926689 [CCND1]; CCNG2; 122932528 [CDKN2B]; CDKN2D; CDKN1A; CDKN1B; RBL2; PLK2 group (PLK2, PLK3, PLK4, 122944942 [PLK1], 122944958 [PLK1]); GADD45B/GADD45G/GADD45A; FASLG; BCL2L11; TNFSF10; BCL6; BNIP3; GABARAPL2/GABARAPL1/122922613 [GABARAP]; 122920154 [katE] group (122920154 [katE], 122920322 [katE], 122920446 [katE], 122920683 [katE], 122921127 [katE]); SOD2; ATM; PCK2/PCK1; G6PC3 group (G6PC3, 122940803 [G6PC], 122940839 [G6PC], 122940890 [G6PC], 122940956 [G6PC]); KLF2/122929309 [KLF2]; S1PR1/S1PR4; RAG1/RAG2; FBXO25/FBXO32
EGF -> EGFR
EGFR -> GRB2
GRB2 -> SOS2/SOS1
SOS2/SOS1 -> HRAS group (HRAS, KRAS, NRAS, 122928630 [KRAS])
HRAS group -> BRAF group (BRAF, RAF1, ARAF, 122922903 [ARAF])
BRAF group -> MAP2K1/MAP2K2 (phosphorylation)
MAP2K1/MAP2K2 -> MAPK1/122930454 [ERK] (phosphorylation)
MAPK1/122930454 [ERK] -| FOXO1 group (phosphorylation)

Genes:
PIK3CD (122928806): phosphatidylinositol 4,5-bisphosphate 3-kinase catalytic subunit delta isoform [K00922; EC 2.7.1.153]
PIK3CB (122934079): phosphatidylinositol 4,5-bisphosphate 3-kinase catalytic subunit beta isoform isoform X1 [K00922; EC 2.7.1.153]
PIK3CA (122934155): phosphatidylinositol 4,5-bisphosphate 3-kinase catalytic subunit alpha isoform [K00922; EC 2.7.1.153]
G6PC3 (122940750): glucose-6-phosphatase 3 [K01084; EC 3.1.3.9]
122940803: glucose-6-phosphatase catalytic subunit 1-like [K01084; EC 3.1.3.9]
122940839: glucose-6-phosphatase catalytic subunit 1-like [K01084; EC 3.1.3.9]
122940890: glucose-6-phosphatase catalytic subunit 1-like [K01084; EC 3.1.3.9]
122940956: glucose-6-phosphatase catalytic subunit 1-like [K01084; EC 3.1.3.9]
PTEN (122941293): phosphatidylinositol 3,4,5-trisphosphate 3-phosphatase and dual-specificity protein phosphatase PTEN [K01110; EC 3.1.3.16, 3.1.3.48, 3.1.3.67]
PCK2 (122923615): phosphoenolpyruvate carboxykinase [GTP], mitochondrial [K01596; EC 4.1.1.32]
PCK1 (122940801): phosphoenolpyruvate carboxykinase, cytosolic [GTP] [K01596; EC 4.1.1.32]
CDK2 (122932780): cyclin-dependent kinase 2 [K02206; EC 2.7.11.22]
PIK3R1 (122924744): phosphatidylinositol 3-kinase regulatory subunit alpha isoform X1 [K02649]
PIK3R2 (122946211): phosphatidylinositol 3-kinase regulatory subunit beta [K02649]
HRAS (122920728): GTPase HRas isoform X1 [K02833]
SOS2 (122922238): son of sevenless homolog 2 isoform X1 [K03099]
SOS1 (122934359): son of sevenless homolog 1 [K03099]
122920154: catalase-like [K03781; EC 1.11.1.6]
122920322: catalase-like [K03781; EC 1.11.1.6]
122920446: catalase-like [K03781; EC 1.11.1.6]
122920683: catalase [K03781; EC 1.11.1.6]
122921127: catalase-like [K03781; EC 1.11.1.6]
SKP2 (122939079): F-box and leucine-rich repeat protein 1 (S-phase kinase-associated protein 2) [K03875]
S1PR1 (122943557): sphingosine 1-phosphate receptor 1 [K04288]
S1PR4 (122930915): sphingosine 1-phosphate receptor 4 [K04293]
EGF (122946843): pro-epidermal growth factor [K04357]
EGFR (122939241): epidermal growth factor receptor [K04361; EC 2.7.10.1]
GRB2 (122941198): growth factor receptor-bound protein 2 isoform X1 [K04364]
BRAF (122921602): serine/threonine-protein kinase B-raf isoform X1 [K04365; EC 2.7.11.1]
RAF1 (122943150): RAF proto-oncogene serine/threonine-protein kinase isoform X1 [K04366; EC 2.7.11.1]
MAP2K1 (122929542): dual specificity mitogen-activated protein kinase kinase 1 [K04368; EC 2.7.12.2]
MAP2K2 (122929119): dual specificity mitogen-activated protein kinase kinase 2 [K04369; EC 2.7.12.2]
MAPK1 (122924457): mitogen-activated protein kinase 1 [K04371; EC 2.7.11.24]
122930454: mitogen-activated protein kinase 1 [K04371; EC 2.7.11.24]
TGFBR2 (122938407): TGF-beta receptor type-2 [K04388; EC 2.7.11.30]
FASLG (122943681): tumor necrosis factor ligand superfamily member 6 [K04389]
GADD45B (122929881): growth arrest and DNA-damage-inducible protein [K04402]
GADD45G (122932843): growth arrest and DNA-damage-inducible protein [K04402]
GADD45A (122943510): growth arrest and DNA-damage-inducible protein [K04402]
122940559: serine/threonine kinase 4 [K04411]
MAPK10 (122926653): mitogen-activated protein kinase 10 isoform X1 [K04440; EC 2.7.11.24]
MAPK8 (122942594): mitogen-activated protein kinase 8 isoform X1 [K04440; EC 2.7.11.24]
MAPK12 (122927918): mitogen-activated protein kinase 12 [K04441; EC 2.7.11.24]
MAPK11 (122927919): mitogen-activated protein kinase 11 [K04441; EC 2.7.11.24]
122933278: mitogen-activated protein kinase 14 isoform X1 [K04441; EC 2.7.11.24]
122934162: mitogen-activated protein kinase 12-like [K04441; EC 2.7.11.24]
122943203: mitogen-activated protein kinase 12-like [K04441; EC 2.7.11.24]
AKT1 (122921719): RAC-alpha serine/threonine-protein kinase isoform X1 [K04456; EC 2.7.11.1]
122946254: RAC-beta serine/threonine-protein kinase A [K04456; EC 2.7.11.1]
CHUK (122939970): inhibitor of nuclear factor kappa-B kinase subunit alpha [K04467; EC 2.7.11.10]
NLK (122930439): serine/threonine-protein kinase NLK [K04468; EC 2.7.11.24]
122944596: serine/threonine-protein kinase NLK2 [K04468; EC 2.7.11.24]
EP300 (122944091): histone acetyltransferase p300 isoform X1 [K04498; EC 2.3.1.48]
CREBBP (122944439): LOW QUALITY PROTEIN: CREB-binding protein [K04498; EC 2.3.1.48]
122921809: mothers against decapentaplegic homolog 4 [K04501]
SMAD4 (122924875): mothers against decapentaplegic homolog 4 [K04501]
CCND1 (122920343): G1/S-specific cyclin-D1 [K04503]
122926689: G1/S-specific cyclin-D1-like [K04503]
INS (122920015): insulin [K04526]
INSR (122920525): insulin receptor [K04527; EC 2.7.10.1]
SOD2 (122935820): superoxide dismutase [Mn], mitochondrial [K04564; EC 1.15.1.1]
GRM1 (122935464): metabotropic glutamate receptor 1 [K04603]
TGFBR1 (122938262): TGF-beta receptor type-1 isoform X1 [K04674; EC 2.7.11.30]
122932528: cyclin-dependent kinase inhibitor 2B [K04685]
STAT3 (122942396): signal transducer and activator of transcription 3 isoform X1 [K04692]
TNFSF10 (122934073): tumor necrosis factor ligand superfamily member 10 [K04721]
ATM (122930567): LOW QUALITY PROTEIN: serine-protein kinase ATM [K04728; EC 2.7.11.1]
IGF1R (122927524): insulin-like growth factor 1 receptor [K05087; EC 2.7.10.1]
IL6 (122939048): interleukin-6 [K05405]
IL10 (122932426): interleukin-10 [K05443]
IGF1 (122928101): insulin-like growth factor I isoform X1 [K05459]
PDPK1 (122944762): 3-phosphoinositide-dependent protein kinase 1 [K06276; EC 2.7.11.1]
CDKN2D (122929297): cyclin-dependent kinase inhibitor 2D [K06623]
CDKN1B (122928509): cyclin-dependent kinase inhibitor 1B [K06624]
CDKN1A (122930287): cyclin-dependent kinase inhibitor 1A [K06625]
122944942: serine/threonine-protein kinase PLK1-like [K06631; EC 2.7.11.21]
122944958: serine/threonine-protein kinase PLK1 [K06631; EC 2.7.11.21]
122922542: E3 ubiquitin-protein ligase Mdm2-like [K06643; EC 2.3.2.27]
122923180: E3 ubiquitin-protein ligase Mdm2-like [K06643; EC 2.3.2.27]
122923379: E3 ubiquitin-protein ligase Mdm2-like [K06643; EC 2.3.2.27]
122924048: E3 ubiquitin-protein ligase Mdm2-like [K06643; EC 2.3.2.27]
MDM2 (122928010): LOW QUALITY PROTEIN: E3 ubiquitin-protein ligase Mdm2 [K06643; EC 2.3.2.27]
122919924: insulin receptor substrate 2 [K07187]
IRS2 (122931021): insulin receptor substrate 2 [K07187]
SLC2A4 (122926263): MFS transporter, SP family, solute carrier family 2 (facilitated glucose transporter), member 4 [K07191]
PRKAA1 (122925187): 5'-AMP-activated protein kinase catalytic subunit alpha-1 [K07198; EC 2.7.11.31]
PRKAA2 (122943206): 5'-AMP-activated protein kinase catalytic subunit alpha-2 [K07198; EC 2.7.11.31]
PRKAB1 (122933988): 5'-AMP-activated protein kinase, regulatory beta subunit [K07199]
PRKAG1 (122932260): 5'-AMP-activated protein kinase, regulatory gamma subunit [K07200]
PRKAG2 (122938254): 5'-AMP-activated protein kinase, regulatory gamma subunit [K07200]
PRKAG3 (122945355): 5'-AMP-activated protein kinase, regulatory gamma subunit [K07200]
FOXO1 (122932076): forkhead box protein O1 [K07201]
IKBKB (122927292): inhibitor of nuclear factor kappa-B kinase subunit beta [K07209; EC 2.7.11.10]
STK11 (122920142): serine/threonine-protein kinase STK11 [K07298; EC 2.7.11.1]
KRAS (122928462): GTPase KRas isoform X1 [K07827]
122928630: GTPase HRas-like [K07827]
NRAS (122933471): GTPase NRas isoform X1 [K07828]
GABARAPL2 (122920467): GABA(A) receptor-associated protein [K08341]
122922613: GABA(A) receptor-associated protein [K08341]
GABARAPL1 (122940272): GABA(A) receptor-associated protein [K08341]
122922903: serine/threonine-protein kinase A-Raf-like [K08845; EC 2.7.11.1]
ARAF (122946066): serine/threonine-protein kinase A-Raf isoform X1 [K08845; EC 2.7.11.1]
PLK2 (122924766): serine/threonine-protein kinase PLK2 [K08861; EC 2.7.11.21]
PLK3 (122943743): serine/threonine-protein kinase PLK3 [K08862; EC 2.7.11.21]
PLK4 (122922798): serine/threonine-protein kinase PLK4 [K08863; EC 2.7.11.21]
CSNK1E (122943305): casein kinase I [K08960; EC 2.7.11.1]
FOXG1 (122922241): forkhead box protein G1 [K09385]
FOXO3 (122934113): forkhead box protein O3 [K09408]
CCNG2 (122945349): cyclin G2 [K10146]
CCND2 (122928449): G1/S-specific cyclin-D2 isoform X1 [K10151]
FBXO25 (122934266): F-box protein 25/32 [K10305]
FBXO32 (122939668): F-box protein 25/32 [K10305]
RAG1 (122920775): V(D)J recombination-activating protein 1 [K10628; EC 2.3.2.27]
RAG2 (122920488): recombination-activating protein 2 [K10988]
SIRT1 (122942172): NAD-dependent protein deacetylase sirtuin-1 [K11411; EC 2.3.1.286]
SETD7 (122943234): histone-lysine N-methyltransferase SETD7 [K11431; EC 2.1.1.364]
PRMT1 (122928600): protein arginine N-methyltransferase 1 isoform X1 [K11434; EC 2.1.1.319]
USP7 (122944382): ubiquitin carboxyl-terminal hydrolase 7 [K11838; EC 3.4.19.12]
FOXO4 (122946523): forkhead box protein O4 [K12358]
SGK1 (122934078): serine/threonine-protein kinase Sgk1 isoform X1 [K13302; EC 2.7.11.1]
122942345: serine/threonine-protein kinase Sgk2-like [K13303; EC 2.7.11.1]
122937785: serine/threonine-protein kinase Sgk3 [K13304; EC 2.7.11.1]
122946366: transforming growth factor beta-1 proprotein-like isoform X1 [K13375]
122946419: transforming growth factor beta-1 proprotein-like isoform X1 [K13375]
TGFB2 (122934301): transforming growth factor beta-2 [K13376]
HOMER3 (122920755): homer [K15010]
HOMER1 (122924740): homer [K15010]
HOMER2 (122929624): homer [K15010]
BNIP3 (122941739): BCL2/adenovirus E1B 19 kDa protein-interacting protein 3 [K15464]
BCL6 (122922537): B-cell lymphoma 6 protein isoform X1 [K15618]
122924053: insulin receptor substrate 1 [K16172]
IRS1 (122934374): insulin receptor substrate 1 [K16172]
RBL2 (122920204): retinoblastoma-like protein 2 isoform X1 [K16332]
BCL2L11 (122934281): Bcl-2-like protein 11 [K16341]
122929309: Krueppel-like factor 6 [K17845]
KLF2 (122931394): Krueppel-like factor 2 [K17845]
FOXO6 (122933342): forkhead box protein O6 [K17847]
AGAP2 (122930995): Arf-GAP with GTPase, ANK repeat and PH domain-containing protein 2 [K17848]
CCNB3 (122946723): G2/mitotic-specific cyclin-B3 [K21771]
SMAD3 (122927488): mothers against decapentaplegic homolog 3 [K23605]

Name of this pathway: FoxO signaling pathway - Bufo gargarizans (Asiatic toad)
KEGG pathway bgar04068
Class: Environmental Information Processing > Signal transduction
